Fatty acid synthesis in Bacteroides cellulosilyticus ERR2221326 (part 1 of 2)
Subsystem of AGORA2 Bacteroides cellulosilyticus ERR2221326, a genome-scale metabolic model of Bacteroides cellulosilyticus ERR2221326, version 2.01. It holds 102 reactions and 27 genes.

- H+ + NADH + trans-Dec-2-enoyl-[acyl-carrier protein] -> Decanoyl-ACP (n-C10:0ACP) + NAD+ in the cytosol. enoyl-[acyl-carrier-protein] reductase (NADH) (n-C10:0) (EC 1.3.1.9), encoded by ERR2221326.contigs.RAST.CDS.2174. MetaNetX MNXR68768.
- Decanoyl-ACP (n-C10:0ACP) + H+ + Malonyl-[acyl-carrier protein] -> 3-Oxododecanoyl-[acyl-carrier protein] + acyl carrier protein + CO2 in the cytosol. 3-oxoacyl-[acyl-carrier-protein] synthase (n-C12:0) (EC 2.3.1.41), encoded by ((ERR2221326.contigs.RAST.CDS.5059 or ERR2221326.contigs.RAST.CDS.4087 or ERR2221326.contigs.RAST.CDS.4085) and (ERR2221326.contigs.RAST.CDS.3099 or ERR2221326.contigs.RAST.CDS.2606 or ERR2221326.contigs.RAST.CDS.2754 or ERR2221326.contigs.RAST.CDS.5684 or ERR2221326.contigs.RAST.CDS.3110)) or ERR2221326.contigs.RAST.CDS.4079. MetaNetX MNXR81381.
- 3-Oxododecanoyl-[acyl-carrier protein] + H+ + NADPH <-> (R)-3-Hydroxydodecanoyl-[acyl-carrier protein] + NADP+ in the cytosol. 3-oxoacyl-[acyl-carrier-protein] reductase (n-C12:0) (EC 1.1.1.100), encoded by ERR2221326.contigs.RAST.CDS.3100 or ERR2221326.contigs.RAST.CDS.5424 or ERR2221326.contigs.RAST.CDS.4088 or ERR2221326.contigs.RAST.CDS.2607 or ERR2221326.contigs.RAST.CDS.3106 or ERR2221326.contigs.RAST.CDS.739 or ERR2221326.contigs.RAST.CDS.3107 or ERR2221326.contigs.RAST.CDS.2324 or ERR2221326.contigs.RAST.CDS.4078 or ERR2221326.contigs.RAST.CDS.2603. MetaNetX MNXR68184.
- acyl carrier protein + CO2 + H2O + Myristoyl-ACP (n-C14:0ACP) + 2 NADP+ -> Dodecanoyl-ACP (n-C12:0ACP) + 3 H+ + Malonyl-[acyl-carrier protein] + 2 NADPH in the cytosol. Fatty-acyl-ACP synthase (n-C14:0ACP), reversed, no gene assigned. MetaNetX MNXR55397.
- Dodecanoyl-ACP (n-C12:0ACP) + H+ + Malonyl-[acyl-carrier protein] -> 3-Oxotetradecanoyl-[acyl-carrier protein] + acyl carrier protein + CO2 in the cytosol. 3-oxoacyl-[acyl-carrier-protein] synthase (n-C14:0) (EC 2.3.1.41), encoded by ((ERR2221326.contigs.RAST.CDS.5059 or ERR2221326.contigs.RAST.CDS.4087 or ERR2221326.contigs.RAST.CDS.4085) and (ERR2221326.contigs.RAST.CDS.2606 or ERR2221326.contigs.RAST.CDS.3099 or ERR2221326.contigs.RAST.CDS.5684 or ERR2221326.contigs.RAST.CDS.2754 or ERR2221326.contigs.RAST.CDS.3110)) or ERR2221326.contigs.RAST.CDS.4079. MetaNetX MNXR81382.
- 3-Oxotetradecanoyl-[acyl-carrier protein] + H+ + NADPH <-> (R)-3-Hydroxytetradecanoyl-[acyl-carrier protein] + NADP+ in the cytosol. 3-oxoacyl-[acyl-carrier-protein] reductase (n-C14:0) (EC 1.1.1.100), encoded by ERR2221326.contigs.RAST.CDS.4088 or ERR2221326.contigs.RAST.CDS.5424 or ERR2221326.contigs.RAST.CDS.2607 or ERR2221326.contigs.RAST.CDS.3106 or ERR2221326.contigs.RAST.CDS.3100 or ERR2221326.contigs.RAST.CDS.3107 or ERR2221326.contigs.RAST.CDS.2324 or ERR2221326.contigs.RAST.CDS.4078 or ERR2221326.contigs.RAST.CDS.2603 or ERR2221326.contigs.RAST.CDS.739. MetaNetX MNXR68185.
- H+ + Malonyl-[acyl-carrier protein] + Octanoyl-ACP (n-C8:0ACP) -> 3-Oxodecanoyl-[acyl-carrier protein] + acyl carrier protein + CO2 in the cytosol. 3-oxoacyl-[acyl-carrier-protein] synthase (n-C10:0) (EC 2.3.1.41), encoded by ((ERR2221326.contigs.RAST.CDS.4085 or ERR2221326.contigs.RAST.CDS.4087 or ERR2221326.contigs.RAST.CDS.5059) and (ERR2221326.contigs.RAST.CDS.5684 or ERR2221326.contigs.RAST.CDS.2754 or ERR2221326.contigs.RAST.CDS.3099 or ERR2221326.contigs.RAST.CDS.2606 or ERR2221326.contigs.RAST.CDS.3110)) or ERR2221326.contigs.RAST.CDS.4079. MetaNetX MNXR81380.
- 3-Oxodecanoyl-[acyl-carrier protein] + H+ + NADPH <-> (R)-3-Hydroxydecanoyl-[acyl-carrier protein] + NADP+ in the cytosol. 3-oxoacyl-[acyl-carrier-protein] reductase (n-C10:0) (EC 1.1.1.100), encoded by ERR2221326.contigs.RAST.CDS.4088 or ERR2221326.contigs.RAST.CDS.5424 or ERR2221326.contigs.RAST.CDS.3106 or ERR2221326.contigs.RAST.CDS.2607 or ERR2221326.contigs.RAST.CDS.3100 or ERR2221326.contigs.RAST.CDS.3107 or ERR2221326.contigs.RAST.CDS.2324 or ERR2221326.contigs.RAST.CDS.4078 or ERR2221326.contigs.RAST.CDS.2603 or ERR2221326.contigs.RAST.CDS.739. MetaNetX MNXR68183.
- 10-methyl-undecanoyl-ACP + H+ + Malonyl-[acyl-carrier protein] -> 12-methyl-3-oxo-tridecanoyl-ACP + acyl carrier protein + CO2 in the cytosol. 10-methyl-undecanoyl-ACPmalonyl-[acyl-carrier-protein] C-acyltransferase (decarboxylating) (EC 2.3.1.41), encoded by (ERR2221326.contigs.RAST.CDS.3110 or ERR2221326.contigs.RAST.CDS.5684 or ERR2221326.contigs.RAST.CDS.2754 or ERR2221326.contigs.RAST.CDS.3099 or ERR2221326.contigs.RAST.CDS.2606) and (ERR2221326.contigs.RAST.CDS.4087 or ERR2221326.contigs.RAST.CDS.5059 or ERR2221326.contigs.RAST.CDS.4085). MetaNetX MNXR47572.
- 12-methyl-3-oxo-tridecanoyl-ACP + H+ + NADPH <-> 12-methyl-3-hydroxy-tridecanoyl-ACP + NADP+ in the cytosol. 12-methyl-3-oxo-tridecanoyl-ACPNADP+ oxidoreductase (EC 1.1.1.100), encoded by ERR2221326.contigs.RAST.CDS.4078 or ERR2221326.contigs.RAST.CDS.2603 or ERR2221326.contigs.RAST.CDS.3107 or ERR2221326.contigs.RAST.CDS.2324 or ERR2221326.contigs.RAST.CDS.739 or ERR2221326.contigs.RAST.CDS.3106 or ERR2221326.contigs.RAST.CDS.2607 or ERR2221326.contigs.RAST.CDS.5424 or ERR2221326.contigs.RAST.CDS.4088 or ERR2221326.contigs.RAST.CDS.3100. MetaNetX MNXR27700.
- 10-methyl-dodecanoyl-ACP + H+ + Malonyl-[acyl-carrier protein] -> 12-methyl-3-oxo-tetra-decanoyl-ACP + acyl carrier protein + CO2 in the cytosol. 10-methyl-dodecanoyl-ACPmalonyl-[acyl-carrier-protein] C-acyltransferase (decarboxylating) (EC 2.3.1.41), encoded by (ERR2221326.contigs.RAST.CDS.3099 or ERR2221326.contigs.RAST.CDS.2606 or ERR2221326.contigs.RAST.CDS.2754 or ERR2221326.contigs.RAST.CDS.5684 or ERR2221326.contigs.RAST.CDS.3110) and (ERR2221326.contigs.RAST.CDS.5059 or ERR2221326.contigs.RAST.CDS.4087 or ERR2221326.contigs.RAST.CDS.4085). MetaNetX MNXR47558.
- 12-methyl-3-oxo-tetra-decanoyl-ACP + H+ + NADPH <-> 12-methyl-3-hydroxy-tetra-decanoyl-ACP + NADP+ in the cytosol. 12-methyl-3-oxo-tetra-decanoyl-ACPNADP+ oxidoreductase (EC 1.1.1.100), encoded by ERR2221326.contigs.RAST.CDS.2603 or ERR2221326.contigs.RAST.CDS.4078 or ERR2221326.contigs.RAST.CDS.2324 or ERR2221326.contigs.RAST.CDS.3107 or ERR2221326.contigs.RAST.CDS.739 or ERR2221326.contigs.RAST.CDS.3106 or ERR2221326.contigs.RAST.CDS.2607 or ERR2221326.contigs.RAST.CDS.5424 or ERR2221326.contigs.RAST.CDS.4088 or ERR2221326.contigs.RAST.CDS.3100. MetaNetX MNXR27650.
- 12-methyl-3-hydroxy-tetra-decanoyl-ACP -> 12-methyl-trans-tetra-dec-2-enoyl-ACP + H2O in the cytosol. 12-methyl-3-hydroxy-tetra-decanoyl-ACP hydro-lyase (EC 4.2.1.59), no gene assigned. MetaNetX MNXR27651.
- 12-methyl-trans-tetra-dec-2-enoyl-ACP + H+ + NADH -> 12-methyl-tetra-decanoyl-ACP + NAD+ in the cytosol. 12-methyl-trans-tetra-dec-2-enoyl-ACPNAD+ oxidoreductase (A-specific) (EC 1.3.1.9), encoded by ERR2221326.contigs.RAST.CDS.2174. MetaNetX MNXR27711.
- 12-methyl-tetra-decanoyl-ACP + H+ + Malonyl-[acyl-carrier protein] -> 14-methyl-3-oxo-hexa-decanoyl-ACP + acyl carrier protein + CO2 in the cytosol. 12-methyl-tetra-decanoyl-ACPmalonyl-[acyl-carrier-protein] C-acyltransferase (decarboxylating) (EC 2.3.1.41), encoded by (ERR2221326.contigs.RAST.CDS.4085 or ERR2221326.contigs.RAST.CDS.4087 or ERR2221326.contigs.RAST.CDS.5059) and (ERR2221326.contigs.RAST.CDS.3110 or ERR2221326.contigs.RAST.CDS.2606 or ERR2221326.contigs.RAST.CDS.3099 or ERR2221326.contigs.RAST.CDS.2754 or ERR2221326.contigs.RAST.CDS.5684). MetaNetX MNXR47559.
- 14-methyl-3-oxo-hexa-decanoyl-ACP + H+ + NADPH <-> 14-methyl-3-hydroxy-hexa-decanoyl-ACP + NADP+ in the cytosol. 14-methyl-3-oxo-hexa-decanoyl-ACPNADP+ oxidoreductase (EC 1.1.1.100), encoded by ERR2221326.contigs.RAST.CDS.739 or ERR2221326.contigs.RAST.CDS.4078 or ERR2221326.contigs.RAST.CDS.2603 or ERR2221326.contigs.RAST.CDS.3107 or ERR2221326.contigs.RAST.CDS.2324 or ERR2221326.contigs.RAST.CDS.3100 or ERR2221326.contigs.RAST.CDS.2607 or ERR2221326.contigs.RAST.CDS.3106 or ERR2221326.contigs.RAST.CDS.4088 or ERR2221326.contigs.RAST.CDS.5424. MetaNetX MNXR27654.
- 14-methyl-3-hydroxy-hexa-decanoyl-ACP -> 14-methyl-trans-hexa-dec-2-enoyl-ACP + H2O in the cytosol. 14-methyl-3-hydroxy-hexa-decanoyl-ACP hydro-lyase (EC 4.2.1.59), no gene assigned. MetaNetX MNXR27655.
- 14-methyl-trans-hexa-dec-2-enoyl-ACP + H+ + NADH -> 14-methyl-hexa-decanoyl-ACP + NAD+ in the cytosol. 14-methyl-trans-hexa-dec-2-enoyl-ACPNAD+ oxidoreductase (A-specific) (EC 1.3.1.9), encoded by ERR2221326.contigs.RAST.CDS.2174. MetaNetX MNXR27712.
- 11-methyl-dodecanoyl-ACP + H+ + Malonyl-[acyl-carrier protein] -> 13-methyl-3-oxo-tetra-decanoyl-ACP + acyl carrier protein + CO2 in the cytosol. 11-methyl-dodecanoyl-ACPmalonyl-[acyl-carrier-protein] C-acyltransferase (decarboxylating) (EC 2.3.1.41), encoded by (ERR2221326.contigs.RAST.CDS.3099 or ERR2221326.contigs.RAST.CDS.2606 or ERR2221326.contigs.RAST.CDS.2754 or ERR2221326.contigs.RAST.CDS.5684 or ERR2221326.contigs.RAST.CDS.3110) and (ERR2221326.contigs.RAST.CDS.4085 or ERR2221326.contigs.RAST.CDS.4087 or ERR2221326.contigs.RAST.CDS.5059). MetaNetX MNXR47565.
- 13-methyl-3-oxo-tetra-decanoyl-ACP + H+ + NADPH <-> 13-methyl-3-hydroxy-tetra-decanoyl-ACP + NADP+ in the cytosol. 13-methyl-3-oxo-tetra-decanoyl-ACPNADP+ oxidoreductase (EC 1.1.1.100), encoded by ERR2221326.contigs.RAST.CDS.4078 or ERR2221326.contigs.RAST.CDS.2603 or ERR2221326.contigs.RAST.CDS.3107 or ERR2221326.contigs.RAST.CDS.2324 or ERR2221326.contigs.RAST.CDS.739 or ERR2221326.contigs.RAST.CDS.2607 or ERR2221326.contigs.RAST.CDS.3106 or ERR2221326.contigs.RAST.CDS.5424 or ERR2221326.contigs.RAST.CDS.4088 or ERR2221326.contigs.RAST.CDS.3100. MetaNetX MNXR27675.
- 13-methyl-3-hydroxy-tetra-decanoyl-ACP -> 13-methyl-trans-tetra-dec-2-enoyl-ACP + H2O in the cytosol. 13-methyl-3-hydroxy-tetra-decanoyl-ACP hydro-lyase (EC 4.2.1.59), no gene assigned. MetaNetX MNXR27676.
- 13-methyl-trans-tetra-dec-2-enoyl-ACP + H+ + NADH -> 13-methyl-tetra-decanoyl-ACP + NAD+ in the cytosol. 13-methyl-trans-tetra-dec-2-enoyl-ACPNAD+ oxidoreductase (A-specific) (EC 1.3.1.9), encoded by ERR2221326.contigs.RAST.CDS.2174. MetaNetX MNXR27717.
- 13-methyl-tetra-decanoyl-ACP + H+ + Malonyl-[acyl-carrier protein] -> 15-methyl-3-oxo-hexa-decanoyl-ACP + acyl carrier protein + CO2 in the cytosol. 13-methyl-tetra-decanoyl-ACPmalonyl-[acyl-carrier-protein] C-acyltransferase (decarboxylating) (EC 2.3.1.41), encoded by (ERR2221326.contigs.RAST.CDS.4087 or ERR2221326.contigs.RAST.CDS.5059 or ERR2221326.contigs.RAST.CDS.4085) and (ERR2221326.contigs.RAST.CDS.3110 or ERR2221326.contigs.RAST.CDS.3099 or ERR2221326.contigs.RAST.CDS.2606 or ERR2221326.contigs.RAST.CDS.5684 or ERR2221326.contigs.RAST.CDS.2754). MetaNetX MNXR47566.
- 15-methyl-3-oxo-hexa-decanoyl-ACP + H+ + NADPH <-> 15-methyl-3-hydroxy-hexa-decanoyl-ACP + NADP+ in the cytosol. 15-methyl-3-oxo-hexa-decanoyl-ACPNADP+ oxidoreductase (EC 1.1.1.100), encoded by ERR2221326.contigs.RAST.CDS.5424 or ERR2221326.contigs.RAST.CDS.4088 or ERR2221326.contigs.RAST.CDS.2607 or ERR2221326.contigs.RAST.CDS.3106 or ERR2221326.contigs.RAST.CDS.3100 or ERR2221326.contigs.RAST.CDS.2324 or ERR2221326.contigs.RAST.CDS.3107 or ERR2221326.contigs.RAST.CDS.2603 or ERR2221326.contigs.RAST.CDS.4078 or ERR2221326.contigs.RAST.CDS.739. MetaNetX MNXR27679.
- 15-methyl-3-hydroxy-hexa-decanoyl-ACP -> 15-methyl-trans-hexa-dec-2-enoyl-ACP + H2O in the cytosol. 15-methyl-3-hydroxy-hexa-decanoyl-ACP hydro-lyase (EC 4.2.1.59), no gene assigned. MetaNetX MNXR27680.
- 15-methyl-trans-hexa-dec-2-enoyl-ACP + H+ + NADH -> 15-methyl-hexa-decanoyl-ACP + NAD+ in the cytosol. 15-methyl-trans-hexa-dec-2-enoyl-ACPNAD+ oxidoreductase (A-specific) (EC 1.3.1.9), encoded by ERR2221326.contigs.RAST.CDS.2174. MetaNetX MNXR27718.
- 12-methyl-tridecanoyl-ACP + H+ + Malonyl-[acyl-carrier protein] -> 14-methyl-3-oxo-pentadecanoyl-ACP + acyl carrier protein + CO2 in the cytosol. 12-methyl-tridecanoyl-ACPmalonyl-[acyl-carrier-protein] C-acyltransferase (decarboxylating) (EC 2.3.1.41), encoded by (ERR2221326.contigs.RAST.CDS.3110 or ERR2221326.contigs.RAST.CDS.5684 or ERR2221326.contigs.RAST.CDS.2754 or ERR2221326.contigs.RAST.CDS.3099 or ERR2221326.contigs.RAST.CDS.2606) and (ERR2221326.contigs.RAST.CDS.4087 or ERR2221326.contigs.RAST.CDS.5059 or ERR2221326.contigs.RAST.CDS.4085). MetaNetX MNXR47573.
- 14-methyl-3-oxo-pentadecanoyl-ACP + H+ + NADPH <-> 14-methyl-3-hydroxy-pentadecanoyl-ACP + NADP+ in the cytosol. 14-methyl-3-oxo-pentadecanoyl-ACPNADP+ oxidoreductase (EC 1.1.1.100), encoded by ERR2221326.contigs.RAST.CDS.2603 or ERR2221326.contigs.RAST.CDS.4078 or ERR2221326.contigs.RAST.CDS.2324 or ERR2221326.contigs.RAST.CDS.3107 or ERR2221326.contigs.RAST.CDS.739 or ERR2221326.contigs.RAST.CDS.3106 or ERR2221326.contigs.RAST.CDS.2607 or ERR2221326.contigs.RAST.CDS.5424 or ERR2221326.contigs.RAST.CDS.4088 or ERR2221326.contigs.RAST.CDS.3100. MetaNetX MNXR27704.
- H+ + Malonyl-[acyl-carrier protein] + Myristoyl-ACP (n-C14:0ACP) -> 3-Oxohexadecanoyl-[acyl-carrier protein] + acyl carrier protein + CO2 in the cytosol. 3-oxoacyl-[acyl-carrier-protein] synthase (n-C16:0) (EC 2.3.1.41), encoded by ((ERR2221326.contigs.RAST.CDS.4085 or ERR2221326.contigs.RAST.CDS.5059 or ERR2221326.contigs.RAST.CDS.4087) and (ERR2221326.contigs.RAST.CDS.3099 or ERR2221326.contigs.RAST.CDS.2606 or ERR2221326.contigs.RAST.CDS.5684 or ERR2221326.contigs.RAST.CDS.2754 or ERR2221326.contigs.RAST.CDS.3110)) or ERR2221326.contigs.RAST.CDS.4079. MetaNetX MNXR81383.
- 3-Oxohexadecanoyl-[acyl-carrier protein] + H+ + NADPH <-> R-3-hydroxypalmitoyl-[acyl-carrier protein] + NADP+ in the cytosol. 3-oxoacyl-[acyl-carrier-protein] reductase (n-C16:0) (EC 1.1.1.100), encoded by ERR2221326.contigs.RAST.CDS.3100 or ERR2221326.contigs.RAST.CDS.4088 or ERR2221326.contigs.RAST.CDS.5424 or ERR2221326.contigs.RAST.CDS.3106 or ERR2221326.contigs.RAST.CDS.2607 or ERR2221326.contigs.RAST.CDS.739 or ERR2221326.contigs.RAST.CDS.3107 or ERR2221326.contigs.RAST.CDS.2324 or ERR2221326.contigs.RAST.CDS.4078 or ERR2221326.contigs.RAST.CDS.2603. MetaNetX MNXR68186.
- H+ + Malonyl-[acyl-carrier protein] + Palmitoyl-ACP (n-C16:0ACP) -> 3-Oxooctadecanoyl-[acyl-carrier protein] + acyl carrier protein + CO2 in the cytosol. 3-oxoacyl-[acyl-carrier-protein] synthase (n-C18:0) (EC 2.3.1.41), encoded by (ERR2221326.contigs.RAST.CDS.3110 or ERR2221326.contigs.RAST.CDS.5684 or ERR2221326.contigs.RAST.CDS.2754 or ERR2221326.contigs.RAST.CDS.2606 or ERR2221326.contigs.RAST.CDS.3099) and (ERR2221326.contigs.RAST.CDS.4087 or ERR2221326.contigs.RAST.CDS.5059 or ERR2221326.contigs.RAST.CDS.4085). MetaNetX MNXR79893.
- 3-Oxooctadecanoyl-[acyl-carrier protein] + H+ + NADPH <-> (R)-3-Hydroxyoctadecanoyl-[acyl-carrier protein] + NADP+ in the cytosol. 3-oxoacyl-[acyl-carrier-protein] reductase (n-C18:0) (EC 1.1.1.100), encoded by ERR2221326.contigs.RAST.CDS.3100 or ERR2221326.contigs.RAST.CDS.2607 or ERR2221326.contigs.RAST.CDS.3106 or ERR2221326.contigs.RAST.CDS.4088 or ERR2221326.contigs.RAST.CDS.5424 or ERR2221326.contigs.RAST.CDS.739 or ERR2221326.contigs.RAST.CDS.4078 or ERR2221326.contigs.RAST.CDS.2603 or ERR2221326.contigs.RAST.CDS.3107 or ERR2221326.contigs.RAST.CDS.2324. MetaNetX MNXR27735.
- 2-methylpropionyl-ACP,isobutyryl-ACP + H+ + Malonyl-[acyl-carrier protein] -> 4-methyl-3-oxo-pentanoyl-ACP + acyl carrier protein + CO2 in the cytosol. 2-methylpropionyl-ACPmalonyl-[acyl-carrier-protein] C-acyltransferase (decarboxylating) (EC 2.3.1.41), encoded by (ERR2221326.contigs.RAST.CDS.3110 or ERR2221326.contigs.RAST.CDS.2754 or ERR2221326.contigs.RAST.CDS.5684 or ERR2221326.contigs.RAST.CDS.3099 or ERR2221326.contigs.RAST.CDS.2606) and (ERR2221326.contigs.RAST.CDS.4085 or ERR2221326.contigs.RAST.CDS.5059 or ERR2221326.contigs.RAST.CDS.4087). MetaNetX MNXR47568.
- 4-methyl-3-oxo-pentanoyl-ACP + H+ + NADPH <-> 4-methyl-3-hydroxy-pentanoyl-ACP + NADP+ in the cytosol. 4-methyl-3-oxo-pentanoyl-ACPNADP+ oxidoreductase (EC 1.1.1.100), encoded by ERR2221326.contigs.RAST.CDS.3106 or ERR2221326.contigs.RAST.CDS.2607 or ERR2221326.contigs.RAST.CDS.5424 or ERR2221326.contigs.RAST.CDS.4088 or ERR2221326.contigs.RAST.CDS.3100 or ERR2221326.contigs.RAST.CDS.4078 or ERR2221326.contigs.RAST.CDS.2603 or ERR2221326.contigs.RAST.CDS.3107 or ERR2221326.contigs.RAST.CDS.2324 or ERR2221326.contigs.RAST.CDS.739. MetaNetX MNXR27684.
- 3-methylbutanoyl-ACP,isovaleryl-ACP + H+ + Malonyl-[acyl-carrier protein] -> 5-methyl-3-oxo-hexanoyl-ACP + acyl carrier protein + CO2 in the cytosol. 3-methylbutanoyl-ACPmalonyl-[acyl-carrier-protein] C-acyltransferase (decarboxylating) (EC 2.3.1.41), encoded by (ERR2221326.contigs.RAST.CDS.3110 or ERR2221326.contigs.RAST.CDS.2754 or ERR2221326.contigs.RAST.CDS.5684 or ERR2221326.contigs.RAST.CDS.3099 or ERR2221326.contigs.RAST.CDS.2606) and (ERR2221326.contigs.RAST.CDS.4085 or ERR2221326.contigs.RAST.CDS.4087 or ERR2221326.contigs.RAST.CDS.5059). MetaNetX MNXR47561.
- 5-methyl-3-oxo-hexanoyl-ACP + H+ + NADPH <-> 5-methyl-3-hydroxy-hexanoyl-ACP + NADP+ in the cytosol. 5-methyl-3-oxo-hexanoyl-ACPNADP+ oxidoreductase (EC 1.1.1.100), encoded by ERR2221326.contigs.RAST.CDS.4078 or ERR2221326.contigs.RAST.CDS.2603 or ERR2221326.contigs.RAST.CDS.3107 or ERR2221326.contigs.RAST.CDS.2324 or ERR2221326.contigs.RAST.CDS.739 or ERR2221326.contigs.RAST.CDS.3106 or ERR2221326.contigs.RAST.CDS.2607 or ERR2221326.contigs.RAST.CDS.4088 or ERR2221326.contigs.RAST.CDS.5424 or ERR2221326.contigs.RAST.CDS.3100. MetaNetX MNXR27659.
- 5-methyl-3-hydroxy-hexanoyl-ACP -> 5-methyl-trans-hex-2-enoyl-ACP + H2O in the cytosol. 5-methyl-3-hydroxy-hexanoyl-ACP hydro-lyase (EC 4.2.1.59), no gene assigned. MetaNetX MNXR27660.
- 5-methyl-trans-hex-2-enoyl-ACP + H+ + NADH -> 5-methyl-hexanoyl-ACP + NAD+ in the cytosol. 5-methyl-trans-hex-2-enoyl-ACPNAD+ oxidoreductase (A-specific) (EC 1.3.1.9), encoded by ERR2221326.contigs.RAST.CDS.2174. MetaNetX MNXR27713.
- 5-methyl-hexanoyl-ACP + H+ + Malonyl-[acyl-carrier protein] -> 7-methyl-3-oxo-octanoyl-ACP + acyl carrier protein + CO2 in the cytosol. 5-methyl-hexanoyl-ACPmalonyl-[acyl-carrier-protein] C-acyltransferase (decarboxylating) (EC 2.3.1.41), encoded by (ERR2221326.contigs.RAST.CDS.4085 or ERR2221326.contigs.RAST.CDS.5059 or ERR2221326.contigs.RAST.CDS.4087) and (ERR2221326.contigs.RAST.CDS.2606 or ERR2221326.contigs.RAST.CDS.3099 or ERR2221326.contigs.RAST.CDS.2754 or ERR2221326.contigs.RAST.CDS.5684 or ERR2221326.contigs.RAST.CDS.3110). MetaNetX MNXR47562.
- 7-methyl-3-oxo-octanoyl-ACP + H+ + NADPH <-> 7-methyl-3-hydroxy-octanoyl-ACP + NADP+ in the cytosol. 7-methyl-3-oxo-octanoyl-ACPNADP+ oxidoreductase (EC 1.1.1.100), encoded by ERR2221326.contigs.RAST.CDS.2607 or ERR2221326.contigs.RAST.CDS.3106 or ERR2221326.contigs.RAST.CDS.5424 or ERR2221326.contigs.RAST.CDS.4088 or ERR2221326.contigs.RAST.CDS.3100 or ERR2221326.contigs.RAST.CDS.2603 or ERR2221326.contigs.RAST.CDS.4078 or ERR2221326.contigs.RAST.CDS.2324 or ERR2221326.contigs.RAST.CDS.3107 or ERR2221326.contigs.RAST.CDS.739. MetaNetX MNXR27663.
- 7-methyl-3-hydroxy-octanoyl-ACP -> 7-methyl-trans-oct-2-enoyl-ACP + H2O in the cytosol. 7-methyl-3-hydroxy-octanoyl-ACP hydro-lyase (EC 4.2.1.59), no gene assigned. MetaNetX MNXR27664.
- 7-methyl-trans-oct-2-enoyl-ACP + H+ + NADH -> 7-methyl-octanoyl-ACP + NAD+ in the cytosol. 7-methyl-trans-oct-2-enoyl-ACPNAD+ oxidoreductase (A-specific) (EC 1.3.1.9), encoded by ERR2221326.contigs.RAST.CDS.2174. MetaNetX MNXR27714.
- 7-methyl-octanoyl-ACP + H+ + Malonyl-[acyl-carrier protein] -> 9-methyl-3-oxo-decanoyl-ACP + acyl carrier protein + CO2 in the cytosol. 7-methyl-octanoyl-ACPmalonyl-[acyl-carrier-protein] C-acyltransferase (decarboxylating) (EC 2.3.1.41), encoded by (ERR2221326.contigs.RAST.CDS.2606 or ERR2221326.contigs.RAST.CDS.3099 or ERR2221326.contigs.RAST.CDS.2754 or ERR2221326.contigs.RAST.CDS.5684 or ERR2221326.contigs.RAST.CDS.3110) and (ERR2221326.contigs.RAST.CDS.4085 or ERR2221326.contigs.RAST.CDS.5059 or ERR2221326.contigs.RAST.CDS.4087). MetaNetX MNXR47563.
- 9-methyl-3-oxo-decanoyl-ACP + H+ + NADPH <-> 9-methyl-3-hydroxy-decanoyl-ACP + NADP+ in the cytosol. 9-methyl-3-oxo-decanoyl-ACPNADP+ oxidoreductase (EC 1.1.1.100), encoded by ERR2221326.contigs.RAST.CDS.5424 or ERR2221326.contigs.RAST.CDS.4088 or ERR2221326.contigs.RAST.CDS.2607 or ERR2221326.contigs.RAST.CDS.3106 or ERR2221326.contigs.RAST.CDS.3100 or ERR2221326.contigs.RAST.CDS.2324 or ERR2221326.contigs.RAST.CDS.3107 or ERR2221326.contigs.RAST.CDS.2603 or ERR2221326.contigs.RAST.CDS.4078 or ERR2221326.contigs.RAST.CDS.739. MetaNetX MNXR27667.
- 9-methyl-3-hydroxy-decanoyl-ACP -> 9-methyl-trans-dec-2-enoyl-ACP + H2O in the cytosol. 9-methyl-3-hydroxy-decanoyl-ACP hydro-lyase (EC 4.2.1.59), no gene assigned. MetaNetX MNXR27668.
- 9-methyl-trans-dec-2-enoyl-ACP + H+ + NADH -> 9-methyl-decanoyl-ACP + NAD+ in the cytosol. 9-methyl-trans-dec-2-enoyl-ACPNAD+ oxidoreductase (A-specific) (EC 1.3.1.9), encoded by ERR2221326.contigs.RAST.CDS.2174. MetaNetX MNXR27715.
- 9-methyl-decanoyl-ACP + H+ + Malonyl-[acyl-carrier protein] -> 11-methyl-3-oxo-dodecanoyl-ACP + acyl carrier protein + CO2 in the cytosol. 9-methyl-decanoyl-ACPmalonyl-[acyl-carrier-protein] C-acyltransferase (decarboxylating) (EC 2.3.1.41), encoded by (ERR2221326.contigs.RAST.CDS.5059 or ERR2221326.contigs.RAST.CDS.4087 or ERR2221326.contigs.RAST.CDS.4085) and (ERR2221326.contigs.RAST.CDS.5684 or ERR2221326.contigs.RAST.CDS.2754 or ERR2221326.contigs.RAST.CDS.3099 or ERR2221326.contigs.RAST.CDS.2606 or ERR2221326.contigs.RAST.CDS.3110). MetaNetX MNXR47564.
- 11-methyl-3-oxo-dodecanoyl-ACP + H+ + NADPH <-> 11-methyl-3-hydroxy-dodecanoyl-ACP + NADP+ in the cytosol. 11-methyl-3-oxo-dodecanoyl-ACPNADP+ oxidoreductase (EC 1.1.1.100), encoded by ERR2221326.contigs.RAST.CDS.2324 or ERR2221326.contigs.RAST.CDS.3107 or ERR2221326.contigs.RAST.CDS.2603 or ERR2221326.contigs.RAST.CDS.4078 or ERR2221326.contigs.RAST.CDS.739 or ERR2221326.contigs.RAST.CDS.4088 or ERR2221326.contigs.RAST.CDS.5424 or ERR2221326.contigs.RAST.CDS.2607 or ERR2221326.contigs.RAST.CDS.3106 or ERR2221326.contigs.RAST.CDS.3100. MetaNetX MNXR27671.